Organism: Desulfocurvibacter africanus sub africanus Walvis Bay, genome GCF_000212675.2 (Thermodesulfobacteriota); 6 of 11 orthologous groups of one pathway present.

- ThiC, 4-amino-2-methyl-5-hydroxymethylpyrimidine (HMP) synthase ThiC (COG0422; EC 4.1.99.17): DESAF_RS01185 (WP_014258453.1, 424 aa)
  5-amino-1-(5-phospho-beta-D-ribosyl)imidazole + S-adenosyl-L-methionine = 4-amino-2-methyl-5-(phosphooxymethyl)pyrimidine + CO + 5'-deoxyadenosine + formate + L-methionine + 3 H(+)
- ThiD, Hydroxymethylpyrimidine/phosphomethylpyrimidine kinase (COG0351; EC 2.7.1.49;EC 2.7.4.7): DESAF_RS13970 (WP_014260777.1, 269 aa)
  4-amino-5-hydroxymethyl-2-methylpyrimidine + ATP = 4-amino-2-methyl-5-(phosphooxymethyl)pyrimidine + ADP + H(+); 4-amino-2-methyl-5-(phosphooxymethyl)pyrimidine + ATP = 4-amino-2-methyl-5-(diphosphooxymethyl)pyrimidine + ADP
- ThiE, Thiamine monophosphate synthase (COG0352; EC 2.5.1.3): DESAF_RS04960 (WP_014259156.1, 213 aa), DESAF_RS16585 (WP_014261227.1, 214 aa)
  (1) 2-[(2R,5Z)-2-carboxy-4-methylthiazol-5(2H)-ylidene]ethyl phosphate + 4-amino-2-methyl-5-(diphosphooxymethyl)pyrimidine + 2 H(+) = thiamine phosphate + CO2 + diphosphate. (2) 2-(2-carboxy-4-methylthiazol-5-yl)ethyl phosphate + 4-amino-2-methyl-5-(diphosphooxymethyl)pyrimidine + 2 H(+) = thiamine phosphate + CO2 + diphosphate. (3) 4-methyl-5-(2-phosphooxyethyl)-thiazole + 4-amino-2-methyl-5-(diphosphooxymethyl)pyrimidine + H(+) = thiamine phosphate + diphosphate
- ThiH, 2-iminoacetate synthase ThiH (COG1060; EC 4.1.99.19): DESAF_RS08605 (WP_014259819.1, 369 aa), DESAF_RS08610 (WP_014259820.1, 384 aa)
  L-tyrosine + S-adenosyl-L-methionine + NADPH = 2-iminoacetate + 4-methylphenol + 5'-deoxyadenosine + L-methionine + NADP(+)
- ThiL, Thiamine monophosphate kinase (COG0611; EC 2.7.4.16): DESAF_RS02930 (WP_014258782.1, 332 aa)
  thiamine phosphate + ATP = thiamine diphosphate + ADP
- ThiM, Hydroxyethylthiazole kinase (COG2145; EC 2.7.1.50): DESAF_RS02580 (WP_014258714.1, 273 aa)
  5-(2-hydroxyethyl)-4-methylthiazole + ATP = 4-methyl-5-(2-phosphooxyethyl)-thiazole + ADP + H(+)
Not found in this genome: ThiS (COG2104), ThiI (COG0301), ThiG (COG2022), ThiN (COG1564), ThiR (COG1992)

Pathway or system: Thiamine biosynthesis.
